MapMan bin: 10 > 7 > 2 > 1 > 2
Species: Solanum tuberosum
Database: MapMan bin assignment (Mercator4 v7, UniTato)
Identifier: 10.7.2.1.2
Parent bin: Phytohormone action > jasmonic acid > perception and signal transduction > receptor activities

Genes assigned to this bin (2):
- Soltu.DM.08G004140
- Soltu.DM.08G022770
